EMBL GEMs Bacillus acidicola FJAT 2406: Aromatic Compounds Degradation, Toluene Pathway
Organism: Bacillus acidicola FJAT 2406
5 reactions and 5 genes.
The model file names no subsystems; reactions are grouped by the subsystem or pathway that their identifiers have in BiGG, VMH, KEGG or MetaCyc, so a group may be only a fragment of its pathway.

1. Catechol 2 3 dioxygenase (CAT23DOX), EC 1.13.11.2
   O2 + Catechol => 2-Hydroxymuconate semialdehyde  (cytosol)
   Genes: WP_066263286.1

2. 2 Hydroxymuconate semialdehyde (HMSD), EC 1.2.1.85
   H2O + NAD+ + 2-Hydroxymuconate semialdehyde => 3 H+ + NADH + 2-Hydroxymuconate  (cytosol)
   Genes: WP_066266400.1

3. 4 oxalocrotonate tautomerase (4OT), EC 5.3.2.6
   2-Hydroxymuconate <=> 4-oxalocrotonate  (cytosol)
   Genes: WP_066267451.1

4. 4 oxalocrotonate decarboxylase (4OD)
   H+ + 4-oxalocrotonate => CO2 + 2-Oxopent-4-enoate  (cytosol)
   Genes: WP_066268667.1

5. 2 hydroxymuconic semi aldehyde (HMSH), EC 3.7.1.9
   H2O + 2-Hydroxymuconate semialdehyde => Formate + 2 H+ + 2-Oxopent-4-enoate  (cytosol)
   Genes: WP_066269864.1

Genes: WP_066268667.1, WP_066267451.1, WP_066263286.1, WP_066266400.1, WP_066269864.1